Carbohydrate metabolism > mannose metabolism > phosphosugar phosphatase
Solanum lycopersicum, MapMan bin assignment (MapMan store resource 539)

Identifier: 3.6.4
Parent bin: Carbohydrate metabolism > mannose metabolism

Genes assigned to this bin (3):
- LOC101245863 (haloacid dehalogenase-like hydrolase domain-containing protein Sgpp)
- LOC101258283 (haloacid dehalogenase-like hydrolase domain-containing protein Sgpp)
- LOC101258396 (haloacid dehalogenase-like hydrolase domain-containing protein Sgpp)
